Bile acid biosynthesis in Galemys pyrenaicus

Class: Lipid metabolism. Proteins placed by automatic annotation (unreviewed entries).

Other members. Genes: J0S82_000550 (A0A8J6A214)
